7,8-dihydroneopterin triphosphate biosynthesis in Tortispora caseinolytica NRRL Y-17796

Class: Cofactor biosynthesis. Proteins placed by automatic annotation (unreviewed entries).

Other members. Genes: CANCADRAFT_115382 (A0A1E4TGX1)
